# Tp6g18120 targets

Organism: Thellungiella parvula
Source: PlantRegMap
Method: promoter scan with the factor's binding motif, no further support

Genes with the motif in their promoter (41):
Tp1g00680, Tp1g09100, Tp1g12960, Tp1g16040, Tp1g18190, Tp1g25930, Tp1g29070, Tp2g07550, Tp2g10080, Tp2g25340, Tp2g27650, Tp2g27660, Tp3g02150, Tp3g07550, Tp3g09760, Tp3g15610, Tp3g15640, Tp3g27660, Tp3g28470, Tp3g30460, Tp3g33510, Tp4g02900, Tp4g05380, Tp4g08240, Tp4g11900,
Tp4g26570, Tp5g10800, Tp5g15590, Tp5g17620, Tp6g00530, Tp6g16530, Tp6g26660, Tp6g26670, Tp6g32650, Tp6g39070, Tp7g06890, Tp7g07890, Tp7g10460, Tp7g23220, Tp7g26420, Tp7g27220
